A KEGG organism pathway
Organism: Halorhabdus tiamatea (Prokaryotes > Archaea > Methanobacteriota > Halorhabdus)
Derived from the reference map by orthology, which does not show that the pathway is active here.

Reactions:
Pyruvate <=> Acetyl-CoA. 2 Reduced ferredoxin + Acetyl-CoA + CO2 + 2 H+ <=> 2 Oxidized ferredoxin + Pyruvate + CoA (R01196, EC 1.2.7.1, 1.2.7.11). Catalysed by pyruvate ferredoxin oxidoreductase alpha subunit: porA (HTIA_1557), HTIA_2753; pyruvate ferredoxin oxidoreductase beta subunit: porB (HTIA_1556), HTIA_2752; pyruvate ferredoxin oxidoreductase delta subunit: porD (HTIA_1558); pyruvate ferredoxin oxidoreductase gamma subunit: porC (HTIA_1559); 2-oxoglutarate/2-oxoacid ferredoxin oxidoreductase subunit alpha: HTIA_0756; 2-oxoglutarate/2-oxoacid ferredoxin oxidoreductase subunit beta: HTIA_0757.
Phosphoenolpyruvate => Oxaloacetate. Orthophosphate + Oxaloacetate <=> H2O + Phosphoenolpyruvate + CO2 (R00345, EC 4.1.1.31). Catalysed by phosphoenolpyruvate carboxylase: HTIA_1571.
Phosphoenolpyruvate => Pyruvate. ATP + Pyruvate <=> ADP + Phosphoenolpyruvate (R00200, EC 2.7.1.40). Catalysed by pyruvate kinase: HTIA_1563.
Acetyl phosphate => Acetate. Acetyl phosphate + H2O <=> Acetate + Orthophosphate (R00317, EC 3.6.1.7). Catalysed by acylphosphatase: HTIA_0700.
Acetate <=> Acetyl-CoA. ATP + Acetate + CoA <=> ADP + Acetyl-CoA + Orthophosphate (R00229, EC 6.2.1.13). Catalysed by acetate---CoA ligase (ADP-forming): HTIA_1968.
Acetate <=> Acetyl adenylate. ATP + Acetate <=> Diphosphate + Acetyl adenylate (R00316, EC 6.2.1.1). Catalysed by acetyl-CoA synthetase: HTIA_2750.
Acetyl adenylate <=> Acetyl-CoA. Acetyl adenylate + CoA <=> AMP + Acetyl-CoA (R00236, EC 6.2.1.1). Catalysed by acetyl-CoA synthetase: HTIA_2750.
Acetyl-CoA => Acetoacetyl-CoA. 2 Acetyl-CoA <=> CoA + Acetoacetyl-CoA (R00238, EC 2.3.1.9). Catalysed by acetyl-CoA C-acetyltransferase: HTIA_0344.
Acetyl-CoA => alpha-Isopropylmalate. alpha-Isopropylmalate + CoA <=> Acetyl-CoA + 3-Methyl-2-oxobutanoic acid + H2O (R01213, EC 2.3.3.13). Catalysed by 2-isopropylmalate synthase: HTIA_0383.
Phosphoenolpyruvate => Pyruvate. Nucleoside triphosphate + Pyruvate <=> NDP + Phosphoenolpyruvate (R02320, EC 2.7.1.40). Catalysed by pyruvate kinase: HTIA_1563.
(S)-Malate <=> Fumarate. (S)-Malate <=> Fumarate + H2O (R01082, EC 4.2.1.2). Catalysed by fumarate hydratase, class II: HTIA_2400.
(S)-Lactate <=> Pyruvate. (S)-Lactate + NAD+ <=> Pyruvate + NADH + H+ (R00703, EC 1.1.1.27). Catalysed by L-lactate dehydrogenase: HTIA_2547.
(R)-S-Lactoylglutathione <=> Methylglyoxal. (R)-S-Lactoylglutathione <=> Glutathione + Methylglyoxal (R02530, EC 4.4.1.5). Catalysed by lactoylglutathione lyase: HTIA_0429, HTIA_2056.

Compounds on the reference map, across all species:
Pyruvate; Acetyl-CoA; Acetate; Oxaloacetate; Succinate; Formate; Thiamin diphosphate; Phosphoenolpyruvate; Malonyl-CoA; Acetaldehyde; Fumarate; (S)-Malate; (S)-Lactate; Acetyl phosphate; (R)-Lactate; Acetoacetyl-CoA; (S)-Lactaldehyde; Ethanol; Methylglyoxal; (R)-Lactaldehyde; (R)-2-Hydroxybutane-1,2,4-tricarboxylate; (R)-2-Ethylmalate; alpha-Isopropylmalate; Acetylenedicarboxylate; (R)-S-Lactoylglutathione; 2-Hydroxyethylenedicarboxylate; 2-(alpha-Hydroxyethyl)thiamine diphosphate; Acetyl adenylate; 2-Propylmalate; Enzyme N6-(lipoyl)lysine; Enzyme N6-(dihydrolipoyl)lysine; [Dihydrolipoyllysine-residue acetyltransferase] S-acetyldihydrolipoyllysine

Name of this pathway: Pyruvate metabolism - Halorhabdus tiamatea
KEGG pathway hti00620
Class: Metabolism > Carbohydrate metabolism

Modules complete in this genome:
Pyruvate oxidation, pyruvate => acetyl-CoA (M00307)

Related pathways:
Glycolysis / Gluconeogenesis; Citrate cycle (TCA cycle); Fatty acid biosynthesis; Alanine, aspartate and glutamate metabolism; Glycine, serine and threonine metabolism; Valine, leucine and isoleucine biosynthesis; Lysine biosynthesis; Glyoxylate and dicarboxylate metabolism; Propanoate metabolism; Butanoate metabolism; Nicotinate and nicotinamide metabolism
